Glycolysis/gluconeogenesis in Eggerthia catenaformis OT 569
Subsystem of AGORA2 Eggerthia catenaformis OT 569, a genome-scale metabolic model of Eggerthia catenaformis OT 569, version 2.01. It holds 30 reactions and 42 genes.

reaction | equation | compartment | EC | gene rule | PMID
6-phospho-beta-glucosidase | Water + Salicin 6-phosphate => 2-(Hydroxymethyl)phenol + D-Glucose 6-phosphate | cytosol | 3.2.1.86 | g.32469.CDS.1550 or g.32469.CDS.1053 or g.32469.CDS.761 or g.32469.CDS.1628 or g.32469.CDS.32 or g.32469.CDS.398 or g.32469.CDS.1415 or g.32469.CDS.590 or g.32469.CDS.435 or g.32469.CDS.1710 | -
alpha-D-Glucose 6-phosphate ketol-isomerase | D-Glucose 6-phosphate <=> beta-D-glucose 6-phosphate | cytosol | 5.3.1.9 | g.32469.CDS.1829 | -
beta-D-Glucose 6-phosphate ketol-isomerase | beta-D-glucose 6-phosphate <=> D-Fructose 6-phosphate | cytosol | 5.3.1.9 | g.32469.CDS.1829 | -
Phosphofructokinase | ATP + D-Fructose 6-phosphate => ADP + D-Fructose 1,6-bisphosphate + proton | cytosol | 2.7.1.11 | 999415.3.1486_22.peg or 999415.3.616_22.peg or 999415.3.714_22.peg | -
Fructose-Bisphosphate Aldolase | D-Fructose 1,6-bisphosphate <=> Dihydroxyacetone phosphate + Glyceraldehyde 3-phosphate | cytosol | 4.1.2.13 | 999415.3.1178_5.peg | -
Triose-Phosphate Isomerase | Dihydroxyacetone phosphate <=> Glyceraldehyde 3-phosphate | cytosol | 5.3.1.1 | 999415.3.1327_45.peg | -
Glyceraldehyde-3-Phosphate Dehydrogenase | Glyceraldehyde 3-phosphate + Nicotinamide adenine dinucleotide + hydrogenphosphate <=> 3-Phospho-D-glyceroyl phosphate + proton + Nicotinamide adenine dinucleotide - reduced | cytosol | 1.2.1.12, 1.2.1.59 | 999415.3.235_11.peg | -
Acylphosphatase | 3-Phospho-D-glyceroyl phosphate + Water => 3-Phospho-D-glycerate + proton + hydrogenphosphate | cytosol | 3.6.1.7 | g.32469.CDS.1789 | -
Phosphoglycerate Kinase | 3-Phospho-D-glycerate + ATP <=> 3-Phospho-D-glyceroyl phosphate + ADP | cytosol | 2.7.2.3 | 999415.3.1326_30.peg | -
Diphosphoglyceromutase | 3-Phospho-D-glyceroyl phosphate <=> 2,3-bisphosphonato-D-glycerate(5-) + proton | cytosol | 5.4.2.4 | g.32469.CDS.1023 | -
Phosphoglycerate Mutase | D-Glycerate 2-phosphate <=> 3-Phospho-D-glycerate | cytosol | 5.4.2.1, 5.4.2.11, 5.4.2.12 | 999415.3.726_33.peg | -
Glucose-6-Phosphate Isomerase | D-Glucose 6-phosphate <=> D-Fructose 6-phosphate | cytosol | 5.3.1.9 | 999415.3.1619_27.peg | -
phosphoglucomutase | beta D-Glucose 1-phosphate <=> beta-D-glucose 6-phosphate | cytosol | 5.4.2.2 | g.32469.CDS.1093 or g.32469.CDS.1093 | -
Phosphoglucomutase | D-Glucose 1-phosphate <=> D-Glucose 6-phosphate | cytosol | 5.4.2.2, 5.4.2.5, 5.4.2.8 | g.32469.CDS.1093 | -
Salicin 6 phosphate glucohydrolase | Water + Salicin 6-phosphate => 2-(Hydroxymethyl)phenol + beta-D-glucose 6-phosphate | cytosol | 3.2.1.86 | (g.32469.CDS.1550 or g.32469.CDS.1053 or g.32469.CDS.761 or g.32469.CDS.1628 or g.32469.CDS.32 or g.32469.CDS.1415 or g.32469.CDS.398 or g.32469.CDS.590 or g.32469.CDS.435 or g.32469.CDS.1710) or (g.32469.CDS.1550 or g.32469.CDS.1628 or g.32469.CDS.761 or g.32469.CDS.1053 or g.32469.CDS.1415 or g.32469.CDS.398 or g.32469.CDS.32 or g.32469.CDS.590 or g.32469.CDS.435 or g.32469.CDS.1710) | -
Arbutin 6-phosphate glucohydrolase | Arbutin 6-phosphate + Water => D-Glucose 6-phosphate + Hydroquinone | cytosol | 3.2.1.86 | g.32469.CDS.1710 or g.32469.CDS.435 or g.32469.CDS.398 or g.32469.CDS.1415 or g.32469.CDS.32 or g.32469.CDS.590 or g.32469.CDS.1550 or g.32469.CDS.1628 or g.32469.CDS.761 or g.32469.CDS.1053 | -
Arbutin 6-phosphate glucohydrolase | Arbutin 6-phosphate + Water => beta-D-glucose 6-phosphate + Hydroquinone | cytosol | 3.2.1.86 | (g.32469.CDS.435 or g.32469.CDS.1710 or g.32469.CDS.1550 or g.32469.CDS.1628 or g.32469.CDS.1053 or g.32469.CDS.761 or g.32469.CDS.1415 or g.32469.CDS.398 or g.32469.CDS.32 or g.32469.CDS.590) or (g.32469.CDS.1415 or g.32469.CDS.398 or g.32469.CDS.32 or g.32469.CDS.590 or g.32469.CDS.1550 or g.32469.CDS.1628 or g.32469.CDS.1053 or g.32469.CDS.761 or g.32469.CDS.1710 or g.32469.CDS.435) | -
alcohol dehydrogenase (ethanol) | Ethanol + Nicotinamide adenine dinucleotide <=> Acetaldehyde + proton + Nicotinamide adenine dinucleotide - reduced | cytosol | 1.1.1.1, 1.1.1.71 | (g.32469.CDS.307 or g.32469.CDS.1224 or g.32469.CDS.1382) or (g.32469.CDS.1224 or g.32469.CDS.1382 or g.32469.CDS.307) | -
Aldehyde Dehydrogenase (Acetaldehyde, NAD) | Acetaldehyde + Water + Nicotinamide adenine dinucleotide => Acetate + 2 proton + Nicotinamide adenine dinucleotide - reduced | cytosol | 1.2.1.3, 1.2.1.5 | g.32469.CDS.839 | -
6-phospho-beta-glucosidase | 6-Phospho-beta-D-glucosyl-(1,4)-D-glucose + Water => D-Glucose 6-phosphate + D-glucose | cytosol | 3.2.1.86 | (g.32469.CDS.1550 or g.32469.CDS.1053 or g.32469.CDS.761 or g.32469.CDS.1628 or g.32469.CDS.32 or g.32469.CDS.1415 or g.32469.CDS.398 or g.32469.CDS.590 or g.32469.CDS.435 or g.32469.CDS.1710) or (g.32469.CDS.1710 or g.32469.CDS.435 or g.32469.CDS.32 or g.32469.CDS.398 or g.32469.CDS.1415 or g.32469.CDS.590 or g.32469.CDS.1550 or g.32469.CDS.761 or g.32469.CDS.1053 or g.32469.CDS.1628) | -
aldose 1-epimerase (glucose), reversible | beta D-glucose <=> D-glucose | cytosol | 5.1.3.3 | g.32469.CDS.1562 | -
Hexokinase (D-Glucose:ATP) | ATP + D-glucose => ADP + D-Glucose 6-phosphate + proton | cytosol | 2.7.1.1, 2.7.1.2 | 999415.3.peg.538 | -
Enolase | D-Glycerate 2-phosphate <=> Water + Phosphoenolpyruvate | cytosol | 4.2.1.11 | 999415.3.531_3.peg | -
Pyruvate Kinase | ADP + proton + Phosphoenolpyruvate => ATP + Pyruvate | cytosol | 2.7.1.40 | 999415.3.617_36.peg | -
Pyruvate,phosphate dikinase. | ATP + hydrogenphosphate + Pyruvate => AMP + proton + Phosphoenolpyruvate + Diphosphate | cytosol | 2.7.9.1 | g.32469.CDS.930 | -
fructose-1-phosphate kinase | ATP + D-Fructose 1-phosphate => ADP + D-Fructose 1,6-bisphosphate + proton | cytosol | 2.7.1.56 | 999415.3.peg.1437 | -
glucose-1-phosphate adenylyltransferase | ATP + D-Glucose 1-phosphate + proton => ADP alpha-D-glucoside(2-) + Diphosphate | cytosol | 2.7.7.27 | unknown gene and (g.32469.CDS.1402 or g.32469.CDS.1459) | -
ATPD-glucose 6-phosphotransferase | ATP + beta D-glucose => ADP + beta-D-glucose 6-phosphate + proton | cytosol | 2.7.1.1 | g.32469.CDS.580 | -
Phosphofructokinase | ATP + D-Tagatose 6-phosphate => ADP + proton + D-Tagatose 1,6-biphosphate | cytosol | 2.7.1.11 | (g.32469.CDS.1443 and unknown gene) or (g.32469.CDS.1121 or g.32469.CDS.25 or g.32469.CDS.145) or g.32469.CDS.750 or g.32469.CDS.1479 | -
D-Glyceraldehyde:NAD+ Oxidoreductase Ec:1.2.1.3 | D-Glyceraldehyde + Water + Nicotinamide adenine dinucleotide <=> D-glycerate + 2 proton + Nicotinamide adenine dinucleotide - reduced | cytosol | 1.2.1.3 | g.32469.CDS.839 | -